Plasminogen (SMP0130470)

Organism: Mus musculus
Category: Metabolite Pathway / Physiological

Summary:
Plasminogen is a plasma glycoprotein. Plasminogen (PLG) is the zymogen of plasmin, the major enzyme that degrades fibrin clots. In addition to its binding and activation on fibrin clots, PLG also specifically interacts with cell surfaces where it is more efficiently activated by PLG activators, compared with the reaction in solution. This results in association of the broad-spectrum proteolytic activity of plasmin with cell surfaces that functions to promote cell migration. Plasmin is an important enzyme (EC 3.4.21.7) present in blood that degrades many blood plasma proteins, including fibrin clots. The degradation of fibrin is termed fibrinolysis. In humans, the plasmin protein (in the zymogen form of plasminogen) is encoded by the PLG gene. Plasmin is released as a zymogen called plasminogen (PLG) from the liver into the systemic circulation. Two major glycoforms of plasminogen are present in humans - type I plasminogen contains two glycosylation moieties (N-linked to N289 and O-linked to T346), whereas type II plasminogen contains only a single O-linked sugar (O-linked to T346). Type II plasminogen is preferentially recruited to the cell surface over the type I glycoform. Conversely, type I plasminogen appears more readily recruited to blood clots. n circulation, plasminogen adopts a closed, activation-resistant conformation. Upon binding to clots, or to the cell surface, plasminogen adopts an open form that can be converted into active plasmin by a variety of enzymes, including tissue plasminogen activator (tPA), urokinase plasminogen activator (uPA), kallikrein, and factor XII (Hageman factor). Fibrin is a cofactor for plasminogen activation by tissue plasminogen activator. Urokinase plasminogen activator receptor (uPAR) is a cofactor for plasminogen activation by urokinase plasminogen activator. The conversion of plasminogen to plasmin involves the cleavage of the peptide bond between Arg-561 and Val-562.

Proteins:
Coagulation factor VII (F7, Q61109); Tissue factor (F3, P20352); Coagulation factor XI (F11, Q9DAT3); Coagulation factor IX (F9, Q3UES1); Prothrombin (F2, P19221); Coagulation factor VIII (F8, A2AN88); Coagulation factor V (F5, Q3UV80); Coagulation factor X (F10, Q99L32); Plasminogen (Plg, Q91WJ5); COLlagen

Genes in the diagram:
Fga, F13a1, Fgb, Fgg, F13b

Compounds and other labels in the diagram:
Calcium; Liver

References:
PMID 6216475, PMID 3030813, PMID 22832192, PMID 17900274, PMID 19468303, PMID 15489334, PMID 7649481, PMID 21183079, PMID 19332769, PMID 2081600